Organism: Flagellimonas chongwuensis. Proteins placed by automatic annotation (unreviewed entries).

Member: thymidylate synthase (EC 2.1.1.45). Genes: thyA (GUA46_15150, A0A850NFN4)
  dUMP + (6R)-5,10-methylene-5,6,7,8-tetrahydrofolate = 7,8-dihydrofolate + dTMP [RHEA:12104]

Pathway: dTTP biosynthesis (pyrimidine metabolism) in Flagellimonas chongwuensis.
